(R)-pantothenate biosynthesis in Mycobacterium heidelbergense

Class: Cofactor biosynthesis. Proteins placed by automatic annotation (unreviewed entries).

Sub-pathway: (R)-pantoate from 3-methyl-2-oxobutanoate
Step 1 of 2: 3-methyl-2-oxobutanoate hydroxymethyltransferase (EC 2.1.2.11). Genes: panB (BST25_12570, A0A1X0DM76)
  (6R)-5,10-methylene-5,6,7,8-tetrahydrofolate + 3-methyl-2-oxobutanoate + H2O = 2-dehydropantoate + (6S)-5,6,7,8-tetrahydrofolate [RHEA:11824]
Step 2 of 2: 2-dehydropantoate 2-reductase (EC 1.1.1.169). Genes: BST25_22365 (A0A1X0D7A7)
  (R)-pantoate + NADP(+) = 2-dehydropantoate + NADPH + H(+) [RHEA:16233]

Sub-pathway: beta-alanine from L-aspartate
Step 1 of 1: aspartate 1-decarboxylase (EC 4.1.1.11). Genes: panD (BST25_09365, A0A1X0DQ23)
  L-aspartate + H(+) = beta-alanine + CO2 [RHEA:19497]

Sub-pathway: (R)-pantothenate from (R)-pantoate and beta-alanine
Step 1 of 1: pantoate--beta-alanine ligase (AMP-forming) (EC 6.3.2.1). Genes: panC (BST25_09370, A0A1X0DQ89)
  (R)-pantoate + beta-alanine + ATP = (R)-pantothenate + AMP + diphosphate + H(+) [RHEA:10912]
